Organism: Idiomarina aquatica. Proteins placed by automatic annotation (unreviewed entries).

Sub-pathway: CTP from cytidine
Step 1 of 3: uridine/cytidine kinase (EC 2.7.1.48). Genes: DEU29_105127 (A0A4R6PK09)
  cytidine + ATP = CMP + ADP + H(+) [RHEA:24674]
  uridine + ATP = UMP + ADP + H(+) [RHEA:16825]

Pathway: CTP biosynthesis via salvage pathway (pyrimidine metabolism) in Idiomarina aquatica.
